L-proline biosynthesis in Nocardia terrae

Class: Amino-acid biosynthesis. Proteins placed by automatic annotation (unreviewed entries).

Sub-pathway: L-glutamate 5-semialdehyde from L-glutamate
Step 1 of 2: glutamate 5-kinase (EC 2.7.2.11). Genes: proB (GPX89_02905, A0A7K1UQM7)
  L-glutamate + ATP = L-glutamyl 5-phosphate + ADP [RHEA:14877]
Step 2 of 2: glutamate-5-semialdehyde dehydrogenase (EC 1.2.1.41). Genes: proA (GPX89_03310, A0A7K1UQW5)
  L-glutamate 5-semialdehyde + phosphate + NADP(+) = L-glutamyl 5-phosphate + NADPH + H(+) [RHEA:19541]

Sub-pathway: L-proline from L-glutamate 5-semialdehyde
Step 1 of 1: pyrroline-5-carboxylate reductase (EC 1.5.1.2). Genes: proC (GPX89_41100, A0A7K1VAE5)
  L-proline + NAD(+) = (S)-1-pyrroline-5-carboxylate + NADH + 2 H(+) [RHEA:14105]
  L-proline + NADP(+) = (S)-1-pyrroline-5-carboxylate + NADPH + 2 H(+) [RHEA:14109]
